Organism: Megasphaera cerevisiae DSM 20462. Proteins placed by automatic annotation (unreviewed entries).

Member: phosphatidylglycerol--prolipoprotein diacylglyceryl transferase (EC 2.5.1.145). Genes: lgt (AB840_07655, A0A0J6WVD2)
  L-cysteinyl-[prolipoprotein] + a 1,2-diacyl-sn-glycero-3-phospho-(1'-sn-glycerol) = an S-1,2-diacyl-sn-glyceryl-L-cysteinyl-[prolipoprotein] + sn-glycerol 1-phosphate + H(+) [RHEA:56712]

Pathway: lipoprotein biosynthesis (diacylglyceryl transfer) (protein modification) in Megasphaera cerevisiae DSM 20462.
